Protein biosynthesis > organelle machinery > plastidial ribosome > small ribosomal subunit proteome > component psRPS1
Oryza sativa ssp. japonica, MapMan bin assignment (PLAZA 5.0)

Identifier: 17.7.2.2.1
Parent bin: Protein biosynthesis > organelle machinery > plastidial ribosome > small ribosomal subunit proteome

Genes assigned to this bin (1):
- LOC4332652 (small ribosomal subunit protein bS1c)
